Organism: Thermodesulfatator indicus DSM 15286. Proteins placed by automatic annotation (unreviewed entries).

Member: acyl phosphate:glycerol-3-phosphate acyltransferase (EC 2.3.1.275). Genes: plsY (Thein_1389, F8A985)
  an acyl phosphate + sn-glycerol 3-phosphate = a 1-acyl-sn-glycero-3-phosphate + phosphate [RHEA:34075]
Member: phosphate acyltransferase (EC 2.3.1.274). Genes: plsX (Thein_1721, F8ABI2)
  a fatty acyl-[ACP] + phosphate = an acyl phosphate + holo-[ACP] [RHEA:42292]

Pathway: phospholipid metabolism (lipid metabolism) in Thermodesulfatator indicus DSM 15286.
